Novobiocin biosynthesis - Aquitalea magnusonii
KEGG pathway amah00401
Organism: Aquitalea magnusonii (Prokaryotes > Bacteria > Betaproteobacteria > Aquitalea)
The steps and any description are KEGG's general ones. This genome's genes are matched to them by orthology.
Class: Metabolism > Biosynthesis of other secondary metabolites

Reactions
- L-Tyrosine <=> 3-(4-Hydroxyphenyl)pyruvate. L-Tyrosine + 2-Oxoglutarate <=> 3-(4-Hydroxyphenyl)pyruvate + L-Glutamate (R00734, EC 2.6.1.57, 2.6.1.9). Catalysed by histidinol-phosphate aminotransferase: DLM_3710, DLM_3480, DLM_4010; aromatic-amino-acid transaminase: DLM_1047, DLM_0484.
- Prephenate => 3-(4-Hydroxyphenyl)pyruvate. Prephenate + NAD+ <=> 3-(4-Hydroxyphenyl)pyruvate + CO2 + NADH + H+ (R01728, EC 1.3.1.12). Catalysed by prephenate dehydrogenase: DLM_2850.
